Organism: Brassica rapa
Source: MapMan bin assignment (PLAZA 5.0)

Genes assigned to this bin (3):
- BraA01t03890Z
- BraA05t22197Z
- BraA09t40363Z

MapMan bin: Lipid metabolism > fatty acid biosynthesis > acetyl-CoA carboxylation > polymeric acetyl-CoA carboxylase complex > BC-BCCP-BADC subcomplex > regulatory subunit (BADC)
Identifier: 5.1.3.2.3.3
Parent bin: Lipid metabolism > fatty acid biosynthesis > acetyl-CoA carboxylation > polymeric acetyl-CoA carboxylase complex > BC-BCCP-BADC subcomplex
